A KEGG organism pathway
Organism: Sulfonitrofixus jiaomeiensis (Prokaryotes > Bacteria > Campylobacterota > Sulfonitrofixus)
Derived from the reference map by orthology, which does not show that the pathway is active here.
Only part of this genome's gene assignments is listed here.

## Reactions
  Enzyme N6-(dihydrolipoyl)lysine => Enzyme N6-(lipoyl)lysine. Enzyme N6-(dihydrolipoyl)lysine + NAD+ <=> Enzyme N6-(lipoyl)lysine + NADH + H+ (R07618, EC 1.8.1.4). Catalysed by dihydrolipoyl dehydrogenase: lpdA (WCY20_12680).

This pathway is Valine, leucine and isoleucine degradation - Sulfonitrofixus jiaomeiensis.
KEGG pathway sji00280
Class: Metabolism > Amino acid metabolism
